Base excision repair - Gordonia iterans
KEGG pathway git03410
Organism: Gordonia iterans (Prokaryotes > Bacteria > Actinomycetota > Gordonia)
Derived from the reference map by orthology, which does not show that the pathway is active here.
Class: Genetic Information Processing > Replication and repair

## Genes
* nth (C6V83_02890): endonuclease III [K10773; EC 3.2.2.-, 4.2.99.18]
* C6V83_14075: uracil-DNA glycosylase [K03648; EC 3.2.2.27]
* C6V83_17230: adenine glycosylase [K03575; EC 3.2.2.31]
* C6V83_04895: DNA-3-methyladenine glycosylase [K03652; EC 3.2.2.21]
* C6V83_04955: endonuclease VIII [K10563; EC 3.2.2.23, 4.2.99.18]
* C6V83_08855: DNA-formamidopyrimidine glycosylase [K10563; EC 3.2.2.23, 4.2.99.18]
* C6V83_07025: DNA glycosylase [K05522; EC 3.2.2.-, 4.2.99.18]
* C6V83_08655: DNA glycosylase [K05522; EC 3.2.2.-, 4.2.99.18]
* C6V83_14985: DNA-3-methyladenine glycosylase [K13529; EC 3.2.2.21]
* C6V83_10795: DNA-3-methyladenine glycosylase I [K01246; EC 3.2.2.20]
* C6V83_03145: exodeoxyribonuclease III [K01142; EC 3.1.11.2]
* xth (C6V83_06875): exodeoxyribonuclease III [K01142; EC 3.1.11.2]
* xth (C6V83_16370): exodeoxyribonuclease III [K01142; EC 3.1.11.2]
* xth (C6V83_17815): exodeoxyribonuclease III [K01142; EC 3.1.11.2]
* C6V83_00345: deoxyribonuclease IV [K01151; EC 3.1.21.2]
* polA (C6V83_12355): DNA polymerase I [K02335; EC 2.7.7.7]
* C6V83_14370: DNA ligase (NAD(+)) LigA [K01972; EC 6.5.1.2]
